Regulation of endogenous retroelements by KRAB-ZFP proteins

Organism: Danio rerio
Source: Reactome R-DRE-9843940; GO: transposable element silencing by heterochromatin formation (GO:0141005)

Inferred computationally, by protein orthology, from the curated human pathway; names of forms and residue numbers follow that pathway's proteins.

Evidence (PubMed): 16606702, 24162661, 11230151, 27852650, 21784874, 28935117, 28765213, 25274305, 29728366, 37730438, 8769649, 28273063, 11959841

Parent pathway: Regulation of endogenous retroelements

Steps, following the curated links (steps without a link are placed after those that make their inputs):

1. ATF7IP:SETDB1 binds SUMO2-6K-TRIM28:KRAB-ZFP:retroelement chromatin
ATF7IP:SETDB1 + SUMO2-6K-TRIM28:KRAB-ZFP:retroelement chromatin => ATF7IP:SETDB1:SUMO2-6K-TRIM28:KRAB-ZFP:retroelement chromatin
Location: nucleoplasm
Where:
  ATF7IP:SETDB1 = complex of ATF7IP, SETDB1 (setdb1b)
  SUMO2-6K-TRIM28:KRAB-ZFP:retroelement chromatin = complex of 2 SUMO2-K554,K575,K676,K750,K779,K804-TRIM28 (trim13), KRAB-ZFP:retroelement chromatin
  SUMO2-K554,K575,K676,K750,K779,K804-TRIM28 (trim13): with sumoylated lysine at 554, sumoylated lysine at 575, sumoylated lysine at 676, sumoylated lysine at 750, sumoylated lysine at 779, sumoylated lysine at 804
  KRAB-ZFP:retroelement chromatin = complex of ZNFs that bind retroelements, Retroelement chromatin
  ZNFs that bind retroelements = any of si:dkeyp-113d7.1(1-620), Homologues of ZNF141, Homologues of ZNF224, Homologues of ZNF257, Homologues of ZNF273, Homologues of ZNF331, Homologues of ZNF33A, Homologues of ZNF382, Homologues of ZNF425, Homologues of ZNF519, Homologues of ZNF649, Homologues of ZNF669, Homologues of ZNF680, Homologues of ZNF778
  Homologues of ZNF141 = any of znf1117(1-474), si:dkey-57k17.1(1-474), si:cabz01021433.2(1-474), ZNF141, ZNF141 (zgc:173607), ZNF141 (zgc:174650), ZNF141 (zgc:174710), znf1140(1-474), ZNF141 (zgc:174275), LOC100148466(1-474), LOC110439432(1-474), znf1136(1-474), ZNF141 (zgc:66448), si:dkey-253d23.2(1-474)
  Homologues of ZNF224 = any of znf1035, si:ch211-119o8.6
  Homologues of ZNF257 = any of znf1117(1-563), si:dkey-57k17.1(1-563), si:cabz01021433.2(1-563), ZNF257, ZNF257 (zgc:173607), ZNF257 (zgc:174650), ZNF257 (zgc:174710), znf1140(1-563), ZNF257 (zgc:174275), LOC100148466(1-563), LOC110439432(1-563), znf1136(1-563), ZNF257 (zgc:66448), si:dkey-253d23.2(1-563)
  Homologues of ZNF273 = any of znf1117(1-569), si:dkey-57k17.1(1-569), si:cabz01021433.2(1-569), ZNF273, ZNF273 (zgc:173607), ZNF273 (zgc:174650), ZNF273 (zgc:174710), znf1140(1-569), ZNF273 (zgc:174275), LOC100148466(1-569), LOC110439432(1-569), znf1136(1-569), ZNF273 (zgc:66448), si:dkey-253d23.2(1-569)
  Homologues of ZNF331 = any of znf1117(1-463), si:dkey-57k17.1(1-463), si:cabz01021433.2(1-463), ZNF331, ZNF331 (zgc:173607), ZNF331 (zgc:174650), ZNF331 (zgc:174710), znf1140(1-463), ZNF331 (zgc:174275), LOC100148466(1-463), LOC110439432(1-463), znf1136(1-463), ZNF331 (zgc:66448), si:dkey-253d23.2(1-463)
  Homologues of ZNF33A = any of ZNF33A, znf271, si:dkey-30k6.5
  Homologues of ZNF382 = any of ZNF382, znf692(1-550), ZNF382 (zgc:101562)
  Homologues of ZNF425 = any of si:ch1073-224n8.1(1-752), si:ch211-198a12.6(1-752)
  Homologues of ZNF519 = any of znf1117(1-540), si:dkey-57k17.1(1-540), si:cabz01021433.2(1-540), ZNF519, ZNF519 (zgc:173607), ZNF519 (zgc:174650), ZNF519 (zgc:174710), znf1140(1-540), ZNF519 (zgc:174275), LOC100148466(1-540), LOC110439432(1-540), znf1136(1-540), ZNF519 (zgc:66448), si:dkey-253d23.2(1-540)
  Homologues of ZNF649 = any of ZNF649, znf692(1-505), ZNF649 (zgc:101562)
  Homologues of ZNF669 = any of si:ch1073-224n8.1(1-464), si:ch211-198a12.6(1-464)
  Homologues of ZNF680 = any of znf1117(1-530), si:dkey-57k17.1(1-530), si:cabz01021433.2(1-530), ZNF680, ZNF680 (zgc:173607), ZNF680 (zgc:174650), ZNF680 (zgc:174710), znf1140(1-530), ZNF680 (zgc:174275), LOC100148466(1-530), LOC110439432(1-530), znf1136(1-530), ZNF680 (zgc:66448), si:dkey-253d23.2(1-530)
  Homologues of ZNF778 = any of si:ch1073-224n8.1(1-729), si:ch211-198a12.6(1-729)
  Retroelement chromatin = complex of Ghost homologue of Retroelements repressed by KRAB-ZFPs, Nucleosome
  Nucleosome = complex of 2 Histone H2A, 2 hist2h3ca1, 2 Histone H2B, 2 si:ch1073-159d7.2
  Histone H2A = any of Homologues of HIST1H2AB, Homologues of HIST1H2AJ, zgc:56685 (h2af1al)(2-130), h2ax1(2-129), Homologues of H2AFV
  Homologues of HIST1H2AB = any of si:ch1073-153i20.5, hist1h2a6, si:ch211-113a14.25(2-130), hist1h2a10, hist1h2a1 homologue E7FE07, hist1h2a11 (si:ch1073-159d7.11)(2-130), hist1h2a2 (hist1h2a4), hist1h2a3, h2ax(2-130)
  Homologues of HIST1H2AJ = any of si:ch211-113a14.25(2-128), hist1h2a11 (si:ch1073-159d7.11)(2-128), h2ax(2-128)
  Homologues of H2AFV = any of h2az2b, h2az2a
  Histone H2B = any of hist2h2l, Homologues of HIST1H2BA
  Homologues of HIST1H2BA = any of si:dkey-23a13.22, HIST1H2BA (zgc:173585), HIST1H2BA (zgc:173587), LOC570661 (zgc:194989), HIST1H2BA homologue R4GE15, si:dkey-261m9.19, si:dkey-261m9.6
  ATF7IP:SETDB1:SUMO2-6K-TRIM28:KRAB-ZFP:retroelement chromatin = complex of 2 SUMO2-K554,K575,K676,K750,K779,K804-TRIM28 (trim13), KRAB-ZFP:retroelement chromatin, ATF7IP:SETDB1
Evidence (PubMed): 16567619, 14536086, 11959841, 26813693, 31576654
Followed by: step 2

2. SETDB1 in ATF7IP:SETDB1:SUMO2-6K-TRIM28:KRAB-ZFP:retroelement trimethylates lysine-9 of histone H3 in nucleosomes
6 SAM + ATF7IP:SETDB1:SUMO2-6K-TRIM28:KRAB-ZFP:retroelement chromatin => ATF7IP:SETDB1:SUMO2-6K-TRIM28:KRAB-ZFP:retroelement chromatin with H3K9me3 + 6 SAH
Location: nucleoplasm
Catalyst: ATF7IP:SETDB1:SUMO2-6K-TRIM28:KRAB-ZFP:retroelement chromatin, histone H3 methyltransferase activity (active unit: SETDB1 (setdb1b))
Where:
  SAM = S-adenosyl-L-methionine zwitterion
  ATF7IP:SETDB1:SUMO2-6K-TRIM28:KRAB-ZFP:retroelement chromatin with H3K9me3 = complex of KRAB-ZFP:retroelement chromatin with H3K9me3, 2 SUMO2-K554,K575,K676,K750,K779,K804-TRIM28 (trim13), ATF7IP:SETDB1
  KRAB-ZFP:retroelement chromatin with H3K9me3 = complex of ZNFs that bind retroelements, Retroelement chromatin with H3K9me3
  Retroelement chromatin with H3K9me3 = complex of Ghost homologue of Retroelements repressed by KRAB-ZFPs, Nucleosome with H3K9me3
  Nucleosome with H3K9me3 = complex of 2 Histone H2A, 2 Histone H2B, 2 si:ch1073-159d7.2, 2 Me3K10-HIST1H3A (hist2h3ca1)
  Me3K10-HIST1H3A (hist2h3ca1): with N6,N6,N6-trimethyl-L-lysine at 10
  SAH = S-adenosyl-L-homocysteine zwitterion
Evidence (PubMed): 33256805, 23293284, 21624812, 20075919, 14536086, 20221260, 11959841, 20164836, 26813693, 31576654

3. CBX5 (HP-1alpha) binds TRIM28 (KAP1) in SUMO2-6K-TRIM28:KRAB-ZFP:retroelement chromatin
CBX5 + SUMO2-6K-TRIM28:KRAB-ZFP:retroelement chromatin => CBX5:SUMO2-6K-TRIM28:KRAB-ZFP:retroelement
Location: nucleoplasm
Where:
  CBX5:SUMO2-6K-TRIM28:KRAB-ZFP:retroelement = complex of CBX5, SUMO2-6K-TRIM28:KRAB-ZFP:retroelement chromatin
Evidence (PubMed): 34106828, 15882967, 31427381, 16954381, 12869583, 10330177

4. KRAB-ZFP binds retroelement DNA in chromatin
ZNFs that bind retroelements + Retroelement chromatin => KRAB-ZFP:retroelement chromatin
Location: nucleoplasm
Evidence (PubMed): 31006620, 2028256, 35179489, 25690854, 35315771, 29146583, 25274305, 37730438, 28273063, 27852650

Participating genes (53): A0A0R4ICM8, A0A1L1QZL6, A0A286YB60, A0A2R8QGS5, A0A8M1QR37, E7FE07, LOC100148466, LOC110439432, R4GE15, atf7ip, cbx5, h2af1al, h2ax, h2ax1, h2az2a, h2az2b, hist1h2a10, hist1h2a3, hist1h2a4, hist1h2a6, hist2h2l, hist2h3ca1, setdb1b, si:cabz01021433.2, si:ch1073-153i20.5, si:ch1073-159d7.11, si:ch1073-159d7.2, si:ch1073-224n8.1, si:ch211-113a14.25, si:ch211-119o8.6, si:ch211-198a12.6, si:dkey-23a13.22, si:dkey-253d23.2, si:dkey-261m9.19, si:dkey-261m9.6, si:dkey-30k6.5, si:dkey-57k17.1, si:dkeyp-113d7.1, trim13, zgc:101562, zgc:173585, zgc:173587, zgc:173607, zgc:174275, zgc:174650, zgc:174710, zgc:194989, zgc:66448, znf1035, znf1117, znf1136, znf1140, znf692